Pathway: Toll and Imd signaling pathway - Dinoponera quadriceps
KEGG pathway dqu04624
Organism: Dinoponera quadriceps (Eukaryotes > Animals > Insects > Hymenoptera)
Projected from a reference pathway through KEGG orthologs, so not all of it need apply to this organism.
Class: Organismal Systems > Immune system

[Interactions and regulation (reference wiring, genes placed by orthology)]
  106743407 [GNBP3] activates 106751905 [MODSP].
  Pgrp-s2/106748432 [PGRP]/106747516 [PGRP] activates 106751905 [MODSP].
  Pgrp-s2/106748432 [PGRP]/106747516 [PGRP] binds 106741313 [GNBP1].
  106741313 [GNBP1] activates 106751905 [MODSP].
  spz5/106750255 [SPZ]/106748960 [SPZ] activates Tl group (Tl, Toll-6, Tollo, Toll-7, 106746063 [TL]).
  Tl group activates Myd88.
  tub binds Myd88 and pll.
  pll activates cact by phosphorylation.
  cact binds 106742135 [REL].
  slmb activates cact by ubiquitination.
  106742135 [REL] activates Def2/106749579 [DEF].
  106745647 [DUOX]/106748066 [DUOX] activates Hydrogen peroxide.
  Mekk1 activates lic by phosphorylation.
  lic activates 106751692 [P38] by phosphorylation.
  106751692 [P38] activates Atf-2 by phosphorylation.
  eff binds Uev1A and Diap2.
  Uev1A binds 106741217 [UBE2N].
  Diap2 binds 106741217 [UBE2N].
  Diap2 binds Imd and Dredd (ubiquitination).
  Dredd activates Imd.
  Dredd binds Fadd.
  Imd activates 106752216 [MAP3K7].
  106752216 [MAP3K7] activates 106745527 [MAP2K7] by phosphorylation.
  106752216 [MAP3K7] binds Tab2.
  106745527 [MAP2K7] activates bsk by phosphorylation.
  Fadd binds Imd.
  106746208 [PIRK] inhibits 106749406 [PGRP-LC] and Imd.
  106749406 [PGRP-LC] activates Imd.
  IKKbeta activates Rel by phosphorylation.
  casp inhibits Rel.
  Rel activates 106746208 [PIRK].

[Genes]
  106743407: beta-1,3-glucan-binding protein 2-like [K20692]
  106741313: beta-1,3-glucan-binding protein-like isoform X1 [K20697]
  106748432: peptidoglycan-recognition protein SC2-like [K01446]
  Pgrp-s2 (106748433): peptidoglycan-recognition protein SC2-like [K01446]
  106747516: peptidoglycan-recognition protein 2-like isoform X1 [K01446]
  106751905: limulus clotting factor C-like [K20674; EC 3.4.21.-]
  106750255: protein spaetzle-like isoform X1 [K20694]
  106748960: protein spaetzle-like isoform X1 [K20694]
  spz5 (106750761): uncharacterized protein LOC106750761 isoform X1 [K20694]
  Tl (106743402): protein toll [K18809]
  Toll-6 (106751706): slit homolog 2 protein [K18809]
  Tollo (106751688): protein toll [K18809]
  Toll-7 (106752383): slit homolog 3 protein [K18809]
  106746063: slit homolog 3 protein-like [K18809]
  Myd88 (106741300): myeloid differentiation primary response protein MyD88 [K04729]
  tub (106741442): uncharacterized protein LOC106741442 isoform X1 [K04733; EC 2.7.11.1]
  pll (106746948): serine/threonine-protein kinase pelle [K04730; EC 2.7.11.1]
  cact (106741205): NF-kappa-B inhibitor cactus-like [K04734]
  106742135: embryonic polarity protein dorsal-like [K09254]
  slmb (106749764): beta-TrCP isoform X1 [K03362]
  106749579: defensin-like [K20668]
  Def2 (106745284): defensin-2-like [K20668]
  106749406: peptidoglycan-recognition protein LC-like [K24075]
  106746208: uncharacterized protein LOC106746208 [K20701]
  eff (106746328): ubiquitin-conjugating enzyme E2-17 kDa [K06689; EC 2.3.2.23]
  Diap2 (106751808): baculoviral IAP repeat-containing protein 7-like isoform X1 [K16060]
  Uev1A (106744381): ubiquitin-conjugating enzyme E2 variant 2 [K10704]
  106741217: ubiquitin-conjugating enzyme E2 N [K10580; EC 2.3.2.23]
  Imd (106749612): uncharacterized protein LOC106749612 [K20699]
  Fadd (106740719): uncharacterized protein LOC106740719 [K02373]
  Dredd (106743797): caspase-8-like isoform X1 [K04398; EC 3.4.22.61]
  106752216: mitogen-activated protein kinase kinase kinase 7-like [K04427; EC 2.7.11.25]
  Tab2 (106745789): TGF-beta-activated kinase 1 and MAP3K7-binding protein 2 isoform X1 [K04404]
  Mekk1 (106741914): mitogen-activated protein kinase kinase kinase 4 isoform X1 [K04428; EC 2.7.11.25]
  lic (106743296): dual specificity mitogen-activated protein kinase kinase 6 [K04432; EC 2.7.12.2]
  106751692: mitogen-activated protein kinase 14B-like [K04441; EC 2.7.11.24]
  Atf-2 (106742046): cyclic AMP-dependent transcription factor ATF-7 isoform X1 [K04450]
  106745647: dual oxidase 2-like isoform X1 [K13411; EC 1.6.3.1, 1.11.1.-]
  106748066: dual oxidase-like [K13411; EC 1.6.3.1, 1.11.1.-]
  106745527: dual specificity mitogen-activated protein kinase kinase 7-like [K04431; EC 2.7.12.2]
  bsk (106748609): stress-activated protein kinase JNK isoform X1 [K04440; EC 2.7.11.24]
  Jra (106744297): transcription factor AP-1 [K04448]
  kay (106746225): transcription factor kayak isoform X1 [K09031]
  IKKbeta (106748819): inhibitor of nuclear factor kappa-B kinase subunit alpha-like isoform X1 [K07209; EC 2.7.11.10]
  106751240: ankyrin-2-like isoform X1 [K09255]
  106743577: ankyrin-2-like isoform X1 [K09255]
  Rel (106741078): nuclear factor NF-kappa-B p100 subunit isoform X1 [K02580]
  casp (106741641): FAS-associated factor 1 isoform X1 [K20703]
